Organism: Methylobacterium symbioticum. Proteins placed by automatic annotation (unreviewed entries).

Sub-pathway: L-threonine from L-aspartate
Step 1 of 5: aspartate kinase (EC 2.7.2.4). Genes: MET9862_04650 (A0A509EI07)
  L-aspartate + ATP = 4-phospho-L-aspartate + ADP [RHEA:23776]
Step 2 of 5: aspartate-semialdehyde dehydrogenase (EC 1.2.1.11). Genes: asd2 (MET9862_03863, A0A509EGF9)
  L-aspartate 4-semialdehyde + phosphate + NADP(+) = 4-phospho-L-aspartate + NADPH + H(+) [RHEA:24284]
Step 4 of 5: homoserine kinase (EC 2.7.1.39). Genes: thrB (MET9862_04759, A0A509EKJ0)
  L-homoserine + ATP = O-phospho-L-homoserine + ADP + H(+) [RHEA:13985]
Step 5 of 5: threonine synthase (EC 4.2.3.1). Genes: thrC (MET9862_02492, A0A509ECG2)
  O-phospho-L-homoserine + H2O = L-threonine + phosphate [RHEA:10840]

Not placed at a step:
Other members. Genes: hom (MET9862_04151, A0A509EIP7)

Pathway: L-threonine biosynthesis (amino-acid biosynthesis) in Methylobacterium symbioticum.
